Disease: autosomal recessive intellectual developmental disorder 75
Species: Mus musculus
Database: Rat Genome Database disease ontology annotations
Description: An autosomal recessive intellectual developmental disorder that is characterized by global developmental delay apparent from infancy or early childhood and moderate to profoundly impaired intellectual development and that has material basis in homozygous mutation in the PIDD1 gene on chromosome 11p15.
Identifier: DOID:0081234
Synonyms: Intellectual Developmental Disorder, Autosomal Recessive 75, with Neuropsychiatric Features and Variant Lissencephaly; MRT75; PIDD1-ASSOCIATED NEURODEVELOPMENTAL DISORDER; PIDD1-related condition; PIDD1-related disorder
Parent terms: is a lissencephaly; is a autosomal recessive intellectual developmental disorder
Evidence codes: ISO sequence orthology

Genes annotated directly (1):
- Pidd1 (p53 induced death domain protein 1): ISO from OMIM; ISO from ClinVar PMID:16199547
